Glycolysis in Halalkalibacter wakoensis JCM 9140

Class: Carbohydrate degradation. Proteins placed by automatic annotation (unreviewed entries).

Sub-pathway: D-glyceraldehyde 3-phosphate and glycerone phosphate from D-glucose
Step 2 of 4: glucose-6-phosphate isomerase (EC 5.3.1.9). Genes: pgi (JCM9140_4589, W4QAF0)
  alpha-D-glucose 6-phosphate = beta-D-fructose 6-phosphate [RHEA:11816]
Step 3 of 4: 6-phosphofructokinase (EC 2.7.1.11). Genes: pfkA (JCM9140_1117, W4PZM3), JCM9140_4065 (W4Q891)
  beta-D-fructose 6-phosphate + ATP = beta-D-fructose 1,6-bisphosphate + ADP + H(+) [RHEA:16109]

Sub-pathway: D-glyceraldehyde 3-phosphate from glycerone phosphate
Step 1 of 1: triose-phosphate isomerase (EC 5.3.1.1). Genes: tpiA (JCM9140_4037, W4Q861)
  D-glyceraldehyde 3-phosphate = dihydroxyacetone phosphate [RHEA:18585]

Sub-pathway: pyruvate from D-glyceraldehyde 3-phosphate
Step 2 of 5: phosphoglycerate kinase (EC 2.7.2.3). Genes: pgk (JCM9140_4038, W4Q8Z2)
  (2R)-3-phosphoglycerate + ATP = (2R)-3-phospho-glyceroyl phosphate + ADP [RHEA:14801]
Step 3 of 5: phosphoglycerate mutase (2,3-diphosphoglycerate-dependent) (EC 5.4.2.11); phosphoglycerate mutase (2,3-diphosphoglycerate-independent) (EC 5.4.2.12). Genes: gpmI (JCM9140_4036, W4Q796)
  (2R)-2-phosphoglycerate = (2R)-3-phosphoglycerate [RHEA:15901]
Step 4 of 5: phosphopyruvate hydratase (EC 4.2.1.11). Genes: eno (JCM9140_4035, W4Q736)
  (2R)-2-phosphoglycerate = phosphoenolpyruvate + H2O [RHEA:10164]
Step 5 of 5: pyruvate kinase (EC 2.7.1.40). Genes: JCM9140_4066 (W4Q925)
  pyruvate + ATP = phosphoenolpyruvate + ADP + H(+) [RHEA:18157]
